Organism: Micromonospora haikouensis. Proteins placed by automatic annotation (unreviewed entries).

Other members. Genes: TK50_07295 (A0A0D0VX03)

Pathway: xylan degradation (glycan degradation) in Micromonospora haikouensis.
